pyrimidine ribonucleosides salvage I in Fistulifera solaris
Subsystem of phaeogem Fistulifera solaris, a genome-scale metabolic model of Fistulifera solaris. It holds 3 reactions and 19 genes.

reaction | equation | compartment | EC | gene rule | PMID
CYTIDEAM2-RXN: Cytidine aminohydrolase | H+ + H2O + cytidine -> uridine + ammonium | cytosol | - | (FisN_20Hh220 and FisN_20Lh220) or (FisN_24Lh086 and FisN_24Hh086) or (FisN_14Hh235) | -
URIDINEKIN-RXN: uridine kinase | uridine + ATP -> H+ + UMP + ADP | cytosol | - | (FisN_25Lh043 and FisN_25Hh043) or (FisN_4Lh374 and FisN_4Hh374) or (FisN_7Hh323 and FisN_7Lh323) or (FisN_37Hh031 and FisN_37Lh031 and FisN_21Hh212) or (FisN_37Lh031 and FisN_7Hh359 and FisN_37Hh031 and FisN_7Lh359 and FisN_22Lh096 and FisN_7Hu358 and FisN_22Hh096 and FisN_21Hh212) | -
CYTIKIN-RXN: uridine kinase | cytidine + ATP -> CMP + ADP + H+ | cytosol | - | (FisN_4Lh374 and FisN_4Hh374) or (FisN_25Lh043 and FisN_25Hh043) or (FisN_7Hh323 and FisN_7Lh323) or (FisN_37Lh031 and FisN_7Hh359 and FisN_37Hh031 and FisN_7Lh359 and FisN_22Lh096 and FisN_7Hu358 and FisN_22Hh096 and FisN_21Hh212) or (FisN_37Hh031 and FisN_37Lh031 and FisN_21Hh212) | -

Genes: FisN_20Hh220, FisN_20Lh220, FisN_24Lh086, FisN_24Hh086, FisN_14Hh235, FisN_4Lh374, FisN_4Hh374, FisN_25Lh043, FisN_25Hh043, FisN_7Hh323, FisN_7Lh323, FisN_37Lh031, FisN_7Hh359, FisN_37Hh031, FisN_7Lh359, FisN_22Lh096, FisN_7Hu358, FisN_22Hh096, FisN_21Hh212